Organism: Citrus clementina. PlantSEED functional roles with their genes and reactions; genes were assigned by protein similarity to curated Arabidopsis enzymes.

NAD-dependent malic enzyme (EC 1.1.1.38)
  genes: Ciclev10024268m, Ciclev10019380m
  NAD + L-Malate <=> NADH + CO2 + Pyruvate
Dihydrolipoamide acetyltransferase component of pyruvate dehydrogenase complex (EC 2.3.1.12)
  genes: Ciclev10033754m, Ciclev10030940m, Ciclev10025308m, Ciclev10031397m, Ciclev10001084m
  NAD + CoA + Pyruvate <=> NADH + CO2 + Acetyl-CoA
Dihydrolipoamide dehydrogenase of pyruvate dehydrogenase complex (EC 1.8.1.4)
  genes: Ciclev10004547m
  NAD + CoA + Pyruvate <=> NADH + CO2 + Acetyl-CoA
Pyruvate dehydrogenase E1 component alpha subunit (EC 1.2.4.1)
  genes: Ciclev10031744m, Ciclev10020210m
  NAD + CoA + Pyruvate <=> NADH + CO2 + Acetyl-CoA
Pyruvate dehydrogenase E1 component beta subunit (EC 1.2.4.1)
  genes: Ciclev10031662m, Ciclev10015440m
  NAD + CoA + Pyruvate <=> NADH + CO2 + Acetyl-CoA
Citrate synthase (si) (EC 2.3.3.1)
  genes: Ciclev10014944m, Ciclev10031423m
  CoA + H+ + Citrate <=> H2O + Acetyl-CoA + Oxaloacetate
Malate dehydrogenase (EC 1.1.1.37)
  genes: Ciclev10016114m, Ciclev10028730m, Ciclev10025945m, Ciclev10020378m, Ciclev10008562m, Ciclev10005394m, Ciclev10021075m
  NAD + L-Malate <=> NADH + Oxaloacetate + H+
Succinyl-CoA ligase [ADP-forming] alpha chain (EC 6.2.1.5)
  genes: Ciclev10032075m, Ciclev10020931m
  ATP + CoA + Succinate <=> ADP + Phosphate + Succinyl-CoA
Succinyl-CoA ligase [ADP-forming] beta chain (EC 6.2.1.5)
  genes: Ciclev10020300m
  ATP + CoA + Succinate <=> ADP + Phosphate + Succinyl-CoA
2-oxoglutarate dehydrogenase E1 component (EC 1.2.4.2)
  genes: Ciclev10018656m, Ciclev10030605m
  NAD + CoA + 2-Oxoglutarate <=> NADH + CO2 + Succinyl-CoA
Dihydrolipoamide dehydrogenase of 2-oxoglutarate dehydrogenase (EC 1.8.1.4)
  genes: Ciclev10004793m
  NAD + CoA + 2-Oxoglutarate <=> NADH + CO2 + Succinyl-CoA
Dihydrolipoamide succinyltransferase component (E2) of 2-oxoglutarate dehydrogenase complex (EC 2.3.1.61)
  genes: Ciclev10008189m, Ciclev10017966m
  NAD + CoA + 2-Oxoglutarate <=> NADH + CO2 + Succinyl-CoA
Malate synthase (EC 2.3.3.9)
  genes: Ciclev10019499m
  CoA + H+ + L-Malate <=> H2O + Acetyl-CoA + Glyoxalate
Isocitrate lyase (EC 4.1.3.1), group II (plants and fungi)
  genes: Ciclev10014655m
  D-threo-Isocitric acid <=> Succinate + Glyoxalate
Fumarate hydratase class II (EC 4.2.1.2)
  genes: Ciclev10019838m
  L-Malate <=> H2O + Fumarate
Aconitate hydratase (EC 4.2.1.3)
  genes: Ciclev10024840m, Ciclev10014140m, Ciclev10007338m
  D-threo-Isocitric acid <=> H2O + cis-Aconitate
  Citrate <=> H2O + cis-Aconitate
Succinate dehydrogenase (ubiquinone) flavoprotein subunit SDH1/SDHA (EC 1.3.5.1)
  genes: Ciclev10025149m
  Succinate + Ubiquinone-8 => Fumarate + Ubiquinol-8
Succinate dehydrogenase (ubiquinone) iron-sulfur subunit SDH2/SDHB (EC 1.3.5.1)
  genes: Ciclev10016181m, Ciclev10027338m
  Succinate + Ubiquinone-8 => Fumarate + Ubiquinol-8
Succinate dehydrogenase (ubiquinone) plant-specific subunit SDH5
  genes: Ciclev10002311m
  Succinate + Ubiquinone-8 => Fumarate + Ubiquinol-8
Succinate dehydrogenase (ubiquinone) plant-specific subunit SDH6
  genes: Ciclev10029485m
  Succinate + Ubiquinone-8 => Fumarate + Ubiquinol-8
Succinate dehydrogenase (ubiquinone) plant-specific subunit SDH7
  genes: Ciclev10024649m
  Succinate + Ubiquinone-8 => Fumarate + Ubiquinol-8
Pyruvate decarboxylase (EC 4.1.1.1)
  genes: Ciclev10011317m, Ciclev10014703m
  Pyruvate + H+ => CO2 + Acetaldehyde
Acetolactate synthase large subunit (EC 2.2.1.6)
  genes: Ciclev10007130m, Ciclev10030907m
  2 Pyruvate + H+ => CO2 + (S)-2-Acetolactate
  Pyruvate + H+ + 2-Oxobutyrate => CO2 + 2-Aceto-2-hydroxybutanoate
Acetolactate synthase small subunit (EC 2.2.1.6)
  genes: Ciclev10015044m, Ciclev10015040m
  2 Pyruvate + H+ => CO2 + (S)-2-Acetolactate
  Pyruvate + H+ + 2-Oxobutyrate => CO2 + 2-Aceto-2-hydroxybutanoate

PlantSEED subsystem: TCA cycle.
Class: Central Carbon
MetaCyc pathways covered: glyoxylate cycle; TCA cycle II (plants and fungi)